One subsystem of 157792.3 (emmamglass/ProbioticsAndWomensHealth), a genome-scale metabolic model of Halopseudomonas xiamenensis: 41 reactions.
The model file names no subsystems; reactions are grouped by the subsystem or pathway that their identifiers have in BiGG, VMH, KEGG or MetaCyc, so a group may be only a fragment of its pathway.

- Folate [extracellular] <-> Folate [cytosol]. Folate Transport (Plasma Membrane), no gene assigned.
- 2 H+ [extracellular] + 2 L-Leucine [extracellular] <-> 2 H+ [cytosol] + 2 L-Leucine [cytosol]. Cotransport of L-leucine and H+, no gene assigned.
- 3 Phosphate [extracellular] + 3 ADP [cytosol] + 14 H+ [extracellular] <-> 3 H2O [cytosol] + 3 ATP [cytosol] + 11 H+ [cytosol]. Light_rxn_2, no gene assigned.
- 2 Cl- [extracellular] + H+ [extracellular] <-> H+ [cytosol] + 2 Cl- [cytosol]. Chloride/Proton Antiport, no gene assigned.
- Oxaloacetate [extracellular] + H+ [extracellular] + Citrate [extracellular] <-> Oxaloacetate [cytosol] + H+ [cytosol] + Citrate [cytosol]. JM_Cre_733, no gene assigned.
- 2 NADPH [cytosol] + O2 [cytosol] + 14 H+ [cytosol] -> 2 H2O [extracellular] + 2 NADP [cytosol] + 12 H+ [extracellular]. Light_rxn_1, no gene assigned.
- L-Tryptophan [extracellular] + H2O [extracellular] + ATP [cytosol] -> ADP [cytosol] + Phosphate [cytosol] + L-Tryptophan [cytosol] + H+ [cytosol]. Nonpolar-Amino-Acid-Transporting Atpase (EC 3.6.3.22), no gene assigned.
- Thiamin [extracellular] + H2O [extracellular] + ATP [cytosol] -> ADP [cytosol] + Phosphate [cytosol] + H+ [cytosol] + Thiamin [cytosol]. Thiamine Transport Via Abc System (EC 7.6.2.p), no gene assigned.
- Deoxycytidine [extracellular] <-> Deoxycytidine [cytosol]. deoxycytidine transport via diffusion (extracellular to periplasm), no gene assigned.
- Ca2+ [extracellular] + H2O [extracellular] + ATP [cytosol] <-> ADP [cytosol] + Phosphate [cytosol] + Ca2+ [cytosol] + H+ [cytosol]. calcium transport via ABC system (EC 3.6.3.-), no gene assigned.
- Guanosine [extracellular] <-> Guanosine [cytosol]. guanosine transport via diffusion (extracellular to periplasm), no gene assigned.
- Sulfate [extracellular] + 2 Na+ [extracellular] <-> Sulfate [cytosol] + 2 Na+ [cytosol]. sulfate transport via sodium symport, no gene assigned.
- Citrulline [extracellular] <-> Citrulline [cytosol]. TRANS-RXN-227.cm, no gene assigned.
- L-Tyrosine [extracellular] + H2O [extracellular] + ATP [cytosol] -> ADP [cytosol] + Phosphate [cytosol] + H+ [cytosol] + L-Tyrosine [cytosol]. ATP phosphohydrolase (polar-amino-acid-importing) (EC 3.6.3.21), no gene assigned.
- Adenosine [extracellular] <-> Adenosine [cytosol]. adenosine transport via diffusion (extracellular to periplasm), no gene assigned.
- Pyridoxol [extracellular] + H2O [cytosol] + ATP [cytosol] -> ADP [cytosol] + Phosphate [cytosol] + H+ [cytosol] + Pyridoxol [cytosol]. Pyridoxine active transporter, no gene assigned.
- H2O [extracellular] + Phosphate [extracellular] + ATP [cytosol] -> ADP [cytosol] + 2 Phosphate [cytosol] + H+ [cytosol]. Phosphate-Transporting Atpase (EC 3.6.3.27, 3.A.1.7.-, 7.3.2.1), no gene assigned.
- 2 L-Methionine [extracellular] + 2 H+ [extracellular] <-> 2 L-Methionine [cytosol] + 2 H+ [cytosol]. Cotransport of L-methionine and H+, no gene assigned.
- Riboflavin [extracellular] <-> Riboflavin [cytosol]. Riboflavin permease, no gene assigned.
- H2O [extracellular] + ATP [cytosol] + Mg [extracellular] -> ADP [cytosol] + Phosphate [cytosol] + H+ [cytosol] + Mg [cytosol]. Mg2+-Importing Atpase (EC 3.6.3.2, 7.2.2.m), no gene assigned.
- BIOT [extracellular] + H2O [extracellular] + ATP [cytosol] -> ADP [cytosol] + Phosphate [cytosol] + H+ [cytosol] + BIOT [cytosol]. Biotin ABC transporter, no gene assigned.
- L-Valine [extracellular] + H2O [extracellular] + ATP [cytosol] -> ADP [cytosol] + Phosphate [cytosol] + H+ [cytosol] + L-Valine [cytosol]. Nonpolar-Amino-Acid-Transporting Atpase (EC 3.6.3.22), no gene assigned.
- 2 L-Phenylalanine [extracellular] + 2 H+ [extracellular] <-> 2 L-Phenylalanine [cytosol] + 2 H+ [cytosol]. Cotransport of L-phenylalanine and H+, no gene assigned.
- Co2+ [extracellular] + H2O [extracellular] + ATP [cytosol] <-> ADP [cytosol] + Phosphate [cytosol] + H+ [cytosol] + Co2+ [cytosol]. Rxnbwi-115367.Ce, no gene assigned.
- 2 H+ [extracellular] + 2 L-Histidine [extracellular] <-> 2 H+ [cytosol] + 2 L-Histidine [cytosol]. Cotransport of L-histidine and H+, no gene assigned.
- Mn2+ [extracellular] + H2O [extracellular] + ATP [cytosol] <-> Mn2+ [cytosol] + ADP [cytosol] + Phosphate [cytosol] + H+ [cytosol]. Abc-Type Manganese Permease Complex (EC 3.6.3.35, 3.A.1.15.-, 7.2.2.c), no gene assigned.
- Nicotinamide [extracellular] <-> Nicotinamide [cytosol]. Nicotinamide Transport, no gene assigned.
- L-Isoleucine [extracellular] + Na+ [extracellular] <-> L-Isoleucine [cytosol] + Na+ [cytosol]. L-Isoleucine Transport In Via Sodium Symport, no gene assigned.
- 2 L-Serine [extracellular] + 2 H+ [extracellular] <-> 2 L-Serine [cytosol] + 2 H+ [cytosol]. Cotransport of L-serine and H+, no gene assigned.
- L-Threonine [extracellular] + Na+ [extracellular] <-> L-Threonine [cytosol] + Na+ [cytosol]. L-threonine  via sodium symport (periplasm), no gene assigned.
- 2 Glycine [extracellular] + 2 H+ [extracellular] <-> 2 Glycine [cytosol] + 2 H+ [cytosol]. Cotransport of L-glycine and H+, no gene assigned.
- D-Glucose [extracellular] <-> D-Glucose [cytosol]. glucose transport via diffusion (extracellular to periplasm), no gene assigned.
- L-Asparagine [extracellular] + Na+ [extracellular] <-> L-Asparagine [cytosol] + Na+ [cytosol]. Asparagine/Na+ symporter, no gene assigned.
- 2 H+ [extracellular] + 2 L-Cysteine [extracellular] <-> 2 H+ [cytosol] + 2 L-Cysteine [cytosol]. Cotransport of L-cysteine and H+, no gene assigned.
- L-Glutamate [extracellular] + 2 Na+ [extracellular] <-> L-Glutamate [cytosol] + 2 Na+ [cytosol]. TRANS-RXN-122.cp, no gene assigned.
- L-Arginine [extracellular] + L-Glutamine [extracellular] <-> L-Arginine [cytosol] + L-Glutamine [cytosol]. sodium independent glutamine/arginine exchange, no gene assigned.
- L-Proline [extracellular] + Na+ [extracellular] <-> L-Proline [cytosol] + Na+ [cytosol]. Na+/Proline-L Symporter, no gene assigned.
- L-Lysine [extracellular] + H+ [extracellular] <-> L-Lysine [cytosol] + H+ [cytosol]. L-Lysine Transport Out Via Proton Antiport Reversible, no gene assigned.
- L-Aspartate [extracellular] + Na+ [extracellular] <-> L-Aspartate [cytosol] + Na+ [cytosol]. Aspartate:Na+ symporter, no gene assigned.
- 2 L-Alanine [extracellular] + 2 H+ [extracellular] <-> 2 L-Alanine [cytosol] + 2 H+ [cytosol]. Cotransport of L-alanine and H+, no gene assigned.
- Phosphate [extracellular] + 3 Na+ [extracellular] <-> Phosphate [cytosol] + 3 Na+ [cytosol]. Phosphate Transport In/Out Via Three Na+ Symporter (EC 2.A.58.-.-), no gene assigned.

Subsystem: Transport